One subsystem of Path2Models BMID000000140487, a genome-scale metabolic model of Chlamydomonas reinhardtii: 27 reactions and 26 genes.
The model assigns no subsystems; reactions are grouped by the KEGG pathway of their KEGG reaction, so a group may be only a fragment of its pathway. Arrows are two-way because the pipeline did not curate directions.

- H2O + 3-methylglutaconyl-CoA ⇌ (3S)-3-hydroxy-3-methylglutaryl-CoA(5-) in the intracellular. (S)-3-Hydroxy-3-methylglutaryl-CoA hydro-lyase (trans-3-methylglutaconyl-CoA-forming) (EC 4.2.1.18), encoded by CHLRE_02g091850v5. KEGG R02085.
- H(+) + CoA + (3S)-3-hydroxy-3-methylglutaryl-CoA(5-) ⇌ acetoacetyl-CoA(4-) + H2O + acetyl-CoA(4-) in the intracellular. acetyl-CoA:acetoacetyl-CoA C-acetyltransferase (thioester-hydrolysing, carboxymethyl-forming) (EC 2.3.3.10, 4.1.3.5), encoded by CHLRE_16g678850v5. KEGG R01978.
- CoA + acetoacetyl-CoA(4-) ⇌ 2 acetyl-CoA(4-) in the intracellular. Acetyl-CoA:acetyl-CoA C-acetyltransferase (EC 2.3.1.16, 2.3.1.9), encoded by CHLRE_02g146050v5. KEGG R00238.
- acetoacetate + acetyl-CoA(4-) ⇌ (3S)-3-hydroxy-3-methylglutaryl-CoA(5-) in the intracellular. (S)-3-hydroxy-3-methylglutaryl-CoA acetoacetate-lyase (acetyl-CoA-forming) (EC 4.1.3.4), encoded by CHLRE_12g485550v5. KEGG R01360.
- CoA + 2-methylacetoacetyl-CoA(4-) ⇌ acetyl-CoA(4-) + propionyl-CoA(4-) in the intracellular. acetyl-CoA:propanoyl-CoA 2-C-acetyltransferase (EC 2.3.1.16, 2.3.1.9), encoded by CHLRE_17g723650v5. KEGG R00927.
- CoA + NAD(+) + (S)-methylmalonate semialdehyde ⇌ NADH(2-) + CO(2) + propionyl-CoA(4-) in the intracellular. (S)-Methylmalonate semialdehyde:NAD+ oxidoreductase (CoA-propanoylating) (EC 1.2.1.27), encoded by CHLRE_16g675650v5. KEGG R00935.
- 2 H(+) + (S)-3-methyl-2-oxovalerate + Thiamine diphosphate ⇌ CO(2) + 2-Methyl-1-hydroxybutyl-TPP in the intracellular. R07603 (EC 1.2.4.4), encoded by CHLRE_12g539900v5 or CHLRE_04g228350v5 or CHLRE_01g016514v5 or CHLRE_18g749847v5. KEGG R07603.
- H(+) + [Dihydrolipoyllysine-residue (2-methylpropanoyl)transferase] S-(2-methylbutanoyl)dihydrolipoyllysine + Thiamine diphosphate ⇌ 2-Methyl-1-hydroxybutyl-TPP + Enzyme N6-(lipoyl)lysine in the intracellular. R07604 (EC 1.2.4.4), encoded by CHLRE_12g539900v5 or CHLRE_04g228350v5 or CHLRE_01g016514v5 or CHLRE_18g749847v5. KEGG R07604.
- H(+) + NADH(2-) + Enzyme N6-(lipoyl)lysine ⇌ dihydrolipoylprotein + NAD(+) in the intracellular. enzyme N6-(dihydrolipoyl)lysine:NAD+ oxidoreductase (EC 1.8.1.4), encoded by CHLRE_01g016514v5 or CHLRE_18g749847v5 or CHLRE_07g343700v5 or CHLRE_12g537200v5 or CHLRE_04g228350v5 or CHLRE_12g539900v5 or CHLRE_03g165700v5 or CHLRE_16g677026v5 or CHLRE_09g386735v5 or CHLRE_06g252550v5 or CHLRE_03g194200v5 or CHLRE_07g337650v5 or CHLRE_03g158900v5. KEGG R07618.
- dihydrolipoylprotein + 2-methylbutanoyl-CoA ⇌ CoA + [Dihydrolipoyllysine-residue (2-methylpropanoyl)transferase] S-(2-methylbutanoyl)dihydrolipoyllysine in the intracellular. (S)-2-methylbutanoyl-CoA:enzyme N6-(dihydrolipoyl)lysine S-(2-methylbutanoyl)transferase (EC 2.3.1.168), encoded by CHLRE_04g228350v5 or CHLRE_12g539900v5 or CHLRE_01g016514v5 or CHLRE_18g749847v5. KEGG R03174.
- dihydrolipoylprotein + isobutyryl-CoA ⇌ CoA + [Dihydrolipoyllysine-residue (2-methylpropanoyl)transferase] S-(2-methylpropanoyl)dihydrolipoyllysine in the intracellular. 2-methylpropanoyl-CoA:enzyme N6-(dihydrolipoyl)lysine S-(2-methylpropanoyl)transferase (EC 2.3.1.168), encoded by CHLRE_04g228350v5. KEGG R02662.
- H(+) + [Dihydrolipoyllysine-residue (2-methylpropanoyl)transferase] S-(2-methylpropanoyl)dihydrolipoyllysine + Thiamine diphosphate ⇌ 2-Methyl-1-hydroxypropyl-TPP + Enzyme N6-(lipoyl)lysine in the intracellular. R07600 (EC 1.2.4.4), encoded by CHLRE_12g539900v5. KEGG R07600.
- 2 H(+) + 3-methyl-2-oxobutanoate + Thiamine diphosphate ⇌ CO(2) + 2-Methyl-1-hydroxypropyl-TPP in the intracellular. R07599 (EC 1.2.4.4), encoded by CHLRE_12g539900v5. KEGG R07599.
- 2 H(+) + 4-methyl-2-oxopentanoate + Thiamine diphosphate ⇌ CO(2) + 3-Methyl-1-hydroxybutyl-TPP in the intracellular. R07601 (EC 1.2.4.4), encoded by CHLRE_12g539900v5. KEGG R07601.
- H(+) + [Dihydrolipoyllysine-residue (2-methylpropanoyl)transferase] S-(3-methylbutanoyl)dihydrolipoyllysine + Thiamine diphosphate ⇌ 3-Methyl-1-hydroxybutyl-TPP + Enzyme N6-(lipoyl)lysine in the intracellular. R07602 (EC 1.2.4.4), encoded by CHLRE_12g539900v5. KEGG R07602.
- dihydrolipoylprotein + isovaleryl-CoA ⇌ CoA + [Dihydrolipoyllysine-residue (2-methylpropanoyl)transferase] S-(3-methylbutanoyl)dihydrolipoyllysine in the intracellular. 3-methylbutanoyl-CoA:enzyme N6-(dihydrolipoyl)lysine S-(3-methylbutanoyl)transferase (EC 2.3.1.168), encoded by CHLRE_04g228350v5. KEGG R04097.
- H2O + NAD(+) + (S)-methylmalonate semialdehyde ⇌ 2 H(+) + NADH(2-) + methylmalonate(2-) in the intracellular. (S)-Methylmalonate semialdehyde:NAD+ oxidoreductase (EC 1.2.1.3), encoded by CHLRE_12g500150v5. KEGG R03869.
- H(+) + NADH(2-) + NH4(+) + 4-methyl-2-oxopentanoate ⇌ L-leucine zwitterion + H2O + NAD(+) in the intracellular. L-leucine:NAD+ oxidoreductase (deaminating) (EC 1.4.1.9), encoded by CHLRE_05g245900v5 or CHLRE_02g081400v5 or CHLRE_13g576400v5. KEGG R01088.
- 4-methyl-2-oxopentanoate + L-glutamate ⇌ L-leucine zwitterion + 2-oxoglutarate in the intracellular. L-Leucine:2-oxoglutarate aminotransferase (EC 2.6.1.42, 2.6.1.6, 2.6.1.67), encoded by CHLRE_05g245900v5 or CHLRE_02g081400v5 or CHLRE_13g576400v5. KEGG R01090.
- 3-methyl-2-oxobutanoate + L-glutamate ⇌ L-valine zwitterion + 2-oxoglutarate in the intracellular. L-Valine:2-oxoglutarate aminotransferase (EC 2.6.1.42, 2.6.1.6), encoded by CHLRE_05g245900v5 or CHLRE_02g081400v5 or CHLRE_13g576400v5. KEGG R01214.
- 2-oxoglutarate + L-isoleucine zwitterion ⇌ (S)-3-methyl-2-oxovalerate + L-glutamate in the intracellular. L-Isoleucine:2-oxoglutarate aminotransferase (EC 2.6.1.42, 2.6.1.67), encoded by CHLRE_05g245900v5 or CHLRE_02g081400v5 or CHLRE_13g576400v5. KEGG R02199.
- H2O + L-isoleucine zwitterion + dioxygen ⇌ NH4(+) + hydrogen peroxide + (S)-3-methyl-2-oxovalerate in the intracellular. L-Isoleucine:oxygen oxidoreductase (deaminating) (EC 1.4.3.2), encoded by CHLRE_05g245900v5 or CHLRE_02g081400v5 or CHLRE_13g576400v5. KEGG R02197.
- H(+) + NADH(2-) + NH4(+) + 3-methyl-2-oxobutanoate ⇌ L-valine zwitterion + H2O + NAD(+) in the intracellular. L-Valine:NAD+ oxidoreductase(deaminating) (EC 1.4.1.23, 1.4.1.9), encoded by CHLRE_05g245900v5 or CHLRE_02g081400v5 or CHLRE_13g576400v5. KEGG R01434.
- H(+) + ADP + phosphate + 3-methylglutaconyl-CoA ⇌ ATP + 3-methylbut-2-enoyl-CoA + bicarbonate in the intracellular. 3-Methylcrotonoyl-CoA:carbon-dioxide ligase (ADP-forming) (EC 6.4.1.4), encoded by CHLRE_03g181200v5. KEGG R04138.
- H(+) + isovaleryl-CoA + FAD ⇌ H(+) + FADH2 + 3-methylbut-2-enoyl-CoA in the intracellular. 3-methylbutanoyl-CoA:(acceptor) 2,3-oxidoreductase (EC 1.3.8.4, 1.3.8.7, 1.3.99.10, 1.3.99.3), encoded by CHLRE_06g296400v5 or CHLRE_16g675850v5. KEGG R04095.
- AH2 + methacrylyl-CoA ⇌ isobutyryl-CoA + an oxidized electron acceptor in the intracellular. 2-methylpropanoyl-CoA:(acceptor) 2,3-oxidoreductase (EC 1.3.8.1, 1.3.8.7, 1.3.99.-, 1.3.99.12), encoded by CHLRE_16g675850v5. KEGG R02661.
- AH2 + 2-methylbut-2-enoyl-CoA ⇌ 2-methylbutanoyl-CoA + an oxidized electron acceptor in the intracellular. (S)-2-methylbutanoyl-CoA:acceptor 2,3-oxidoreductase (EC 1.3.8.1, 1.3.8.7, 1.3.99.12, 1.3.99.2, 1.3.99.3), encoded by CHLRE_16g675850v5. KEGG R03172.

Subsystem: Valine, leucine and isoleucine degradation